Pyridoxine 5'-phosphate biosynthesis in Roseovarius albus

Class: Cofactor biosynthesis. Proteins placed by automatic annotation (unreviewed entries).

Sub-pathway: pyridoxine 5'-phosphate from D-erythrose 4-phosphate
Step 4 of 5: 4-hydroxythreonine-4-phosphate dehydrogenase (EC 1.1.1.262). Genes: pdxA (ROA7450_00412, A0A1X6YB92)
  4-(phosphooxy)-L-threonine + NAD(+) = 3-amino-2-oxopropyl phosphate + CO2 + NADH [RHEA:32275]
Step 5 of 5: pyridoxine 5'-phosphate synthase (EC 2.6.99.2). Genes: pdxJ (ROA7450_00882, A0A1X6YL74)
  3-amino-2-oxopropyl phosphate + 1-deoxy-D-xylulose 5-phosphate = pyridoxine 5'-phosphate + phosphate + 2 H2O + H(+) [RHEA:15265]
